Organism: Saccharomonospora piscinae. Proteins placed by automatic annotation (unreviewed entries).

Sub-pathway: carbamoyl phosphate from L-arginine
Step 1 of 2: arginine deiminase (EC 3.5.3.6). Genes: arcA (B1813_14785, A0A1V9A191)
  L-arginine + H2O = L-citrulline + NH4(+) [RHEA:19597]

Pathway: L-arginine degradation via ADI pathway (amino-acid degradation) in Saccharomonospora piscinae.
